# Protein homeostasis > autophagy > phagophore expansion > ATG8-binding cargo receptor activities > cargo receptor protein (ATI1/2)

Organism: Sequoiadendron giganteum
Source: MapMan bin assignment (PLAZA 5.0)

Genes assigned to this bin (1):
- SEGI_07880

Identifier: 19.3.3.1.1
Parent bin: Protein homeostasis > autophagy > phagophore expansion > ATG8-binding cargo receptor activities
